Pathway: Glutathione metabolism - Polynucleobacter duraquae
KEGG pathway pdq00480
Organism: Polynucleobacter duraquae (Prokaryotes > Bacteria > Betaproteobacteria > Polynucleobacter)
Projected from a reference pathway through KEGG orthologs, so not all of it need apply to this organism.
Class: Metabolism > Metabolism of other amino acids

Glutathione biosynthesis, glutamate => glutathione (module M00118, complete in this genome)
1. L-Glutamate => gamma-L-Glutamyl-L-cysteine. ATP + L-Glutamate + L-Cysteine <=> ADP + Orthophosphate + gamma-L-Glutamyl-L-cysteine (R00894, EC 6.3.2.2). Catalysed by glutamate---cysteine ligase: CL55_00019400.
2. gamma-L-Glutamyl-L-cysteine => Glutathione. ATP + gamma-L-Glutamyl-L-cysteine + Glycine <=> ADP + Orthophosphate + Glutathione (R00497, EC 6.3.2.3). Catalysed by glutathione synthase: CL55_00019390.

Further reactions
  Glutathione => Glutathione disulfide. Hydrogen peroxide + 2 Glutathione <=> Glutathione disulfide + 2 H2O (R00274, EC 1.11.1.9). Catalysed by glutathione peroxidase: CL55_00006100, CL55_00019550.
  Glutathione => Cys-Gly + L-Glutamate. Glutathione + H2O <=> Cys-Gly + L-Glutamate (R00494, EC 3.4.19.13). Catalysed by gamma-glutamyltranspeptidase / glutathione hydrolase: CL55_00006800.
  Cys-Gly => Glycine + L-Cysteine. Cys-Gly + H2O <=> L-Cysteine + Glycine (R00899, EC 3.4.11.1, 3.4.11.2). Catalysed by leucyl aminopeptidase: CL55_00005370; aminopeptidase N: CL55_00005760.
  Glutathione + L-Amino acid => (5-L-Glutamyl)-L-amino acid + Cys-Gly. Glutathione + L-Amino acid <=> Cys-Gly + (5-L-Glutamyl)-L-amino acid (R01262, EC 2.3.2.2). Catalysed by gamma-glutamyltranspeptidase / glutathione hydrolase: CL55_00006800.
  RX + Glutathione => R-S-Glutathione. RX + Glutathione <=> Halide + R-S-Glutathione (R03522, EC 2.5.1.18). Catalysed by glutathione S-transferase: CL55_00019710.
  R-S-Glutathione => R-S-Cysteinylglycine + L-Glutamate. R-S-Glutathione + H2O <=> R-S-Cysteinylglycine + L-Glutamate (R03916, EC 2.3.2.2). Catalysed by gamma-glutamyltranspeptidase / glutathione hydrolase: CL55_00006800.
  R-S-Cysteinylglycine => S-Substituted L-cysteine + Glycine. R-S-Cysteinylglycine + H2O <=> S-Substituted L-cysteine + Glycine (R04951, EC 3.4.11.1, 3.4.11.2). Catalysed by leucyl aminopeptidase: CL55_00005370; aminopeptidase N: CL55_00005760.
  Glutathione => Glutathione disulfide. 2 Glutathione + ROOH <=> Glutathione disulfide + H2O + ROH (R12578, EC 1.11.1.27). Catalysed by glutaredoxin/glutathione-dependent peroxiredoxin: CL55_00001740.
  NADP+ => NADPH. Isocitrate + NADP+ <=> 2-Oxoglutarate + CO2 + NADPH + H+ (R00267, EC 1.1.1.42). Catalysed by isocitrate dehydrogenase: CL55_00003770.
  Putrescine => Spermidine. S-Adenosylmethioninamine + Putrescine <=> 5'-Methylthioadenosine + Spermidine (R01920, EC 2.5.1.16). Catalysed by spermidine synthase: CL55_00010460.
  Cadaverine => Aminopropylcadaverine. S-Adenosylmethioninamine + Cadaverine <=> 5'-Methylthioadenosine + Aminopropylcadaverine (R08359, EC 2.5.1.16). Catalysed by spermidine synthase: CL55_00010460.

Modules complete in this genome
  Glutathione biosynthesis, glutamate => glutathione (M00118)
